L-valine biosynthesis in Enhygromyxa salina

Class: Amino-acid biosynthesis. Proteins placed by automatic annotation (unreviewed entries).

Sub-pathway: L-valine from pyruvate
Step 4 of 4: branched-chain-amino-acid transaminase (EC 2.6.1.42). Genes: ilvE (ENSA5_18880, A0A2S9YCW6)
  L-isoleucine + 2-oxoglutarate = (S)-3-methyl-2-oxopentanoate + L-glutamate [RHEA:24801]
  L-leucine + 2-oxoglutarate = 4-methyl-2-oxopentanoate + L-glutamate [RHEA:18321]
  L-valine + 2-oxoglutarate = 3-methyl-2-oxobutanoate + L-glutamate [RHEA:24813]
